Worm-GEM: Leukotriene metabolism (part 2 of 2)
Organism: Caenorhabditis elegans
144 reactions and 131 genes.

72. unspecific monooxygenase (6,7-dihydro-5-oxo-LTB4), EC 1.14.14.1
   6,7-dihydro-5-oxo-LTB4 + H+ + NADPH <=> 6,7-dihydro-LTB4 + NADP+  (endoplasmic reticulum)
   Genes: cyp-13A1 or cyp-13A10 or cyp-13A11 or cyp-13A2 or cyp-13A3 or cyp-13A4 or cyp-13A5 or cyp-13A6 or cyp-13A7 or cyp-13A8 or cyp-33A1 or cyp-33C2 or cyp-33C4 or cyp-33B1 or cyp-33D1 or cyp-33D3 or cyp-33C1 or cyp-33C11 or cyp-33C3 or cyp-33C5 or cyp-33C6 or cyp-33C7 or cyp-33C8 or cyp-33C9
   Evidence: PMID 9694844

73. long-chain-fatty-acid-CoA ligase (6,7-dihydro-5-oxo-LTB4), EC 6.2.1.3
   6,7-dihydro-5-oxo-LTB4 + ATP + CoA => 5-oxo-12(R)-hydroxy-eicosa-(8E,10E,14Z)-trienoyl-CoA + AMP + PPi  (endoplasmic reticulum)
   Genes: acs-17 or acs-13
   Evidence: PMID 9784915

74. cytochrome P450 (5-oxo-6-trans-LTB4)
   5-oxo-6-trans-LTB4 + H+ + NADPH <=> 6,7-dihydro-5-oxo-LTB4 + NADP+  (peroxisome)
   Genes: cyp-13A1 or cyp-13A10 or cyp-13A11 or cyp-13A2 or cyp-13A3 or cyp-13A4 or cyp-13A5 or cyp-13A6 or cyp-13A7 or cyp-13A8 or cyp-33A1 or cyp-33C2 or cyp-33C4 or cyp-33B1 or cyp-33D1 or cyp-33D3 or cyp-33C1 or cyp-33C11 or cyp-33C3 or cyp-33C5 or cyp-33C6 or cyp-33C7 or cyp-33C8 or cyp-33C9

75. unspecific monooxygenase (6,7-dihydro-5-oxo-LTB4), EC 1.14.14.1
   6,7-dihydro-5-oxo-LTB4 + H+ + NADPH <=> 6,7-dihydro-LTB4 + NADP+  (peroxisome)
   Genes: cyp-13A1 or cyp-13A10 or cyp-13A11 or cyp-13A2 or cyp-13A3 or cyp-13A4 or cyp-13A5 or cyp-13A6 or cyp-13A7 or cyp-13A8 or cyp-33A1 or cyp-33C2 or cyp-33C4 or cyp-33B1 or cyp-33C1 or cyp-33C11 or cyp-33C3 or cyp-33C5 or cyp-33C6 or cyp-33C7 or cyp-33C8 or cyp-33C9 or cyp-33D1 or cyp-33D3
   Evidence: PMID 9694844

76. long-chain-fatty-acid-CoA ligase (6,7-dihydro-5-oxo-LTB4), EC 6.2.1.3
   6,7-dihydro-5-oxo-LTB4 + ATP + CoA => 5-oxo-12(R)-hydroxy-eicosa-(8E,10E,14Z)-trienoyl-CoA + AMP + PPi  (peroxisome)
   Genes: acs-17 or acs-13
   Evidence: PMID 9784915

77. acyl-CoA oxidase (5-oxo-12(R)-hydroxy-eicosa-(8E,10E,14Z)-trienoyl-CoA), EC 1.3.3.6
   5-oxo-12(R)-hydroxy-eicosa-(8E,10E,14Z)-trienoyl-CoA + FAD => 5-oxo-12(R)-hydroxy-eicosa-(2E,8E,10E,14Z)-tetraenoyl-CoA + FADH2  (peroxisome)
   Genes: acox-3 or acox-1.1 or acox-1.2 or acox-1.3 or acox-1.4
   Evidence: PMID 7649996

78. enoyl-CoA hydratase (5-oxo-12(R)-hydroxy-eicosa-(2E,8E,10E,14Z)-tetraenoyl-CoA), EC 4.2.1.17
   5-oxo-12(R)-hydroxy-eicosa-(2E,8E,10E,14Z)-tetraenoyl-CoA + H2O => 3(S),12(R)-dihydroxy-5-oxo-eicosa-(8E,10E,14Z)-trienoyl-CoA  (peroxisome)
   Genes: (ech-1.1 or ech-1.2) and (ech-8 or ech-9) and ech-4
   Evidence: PMID 7649996

79. 3-hydroxyacyl-CoA dehydrogenase, EC 1.1.1.35, 1.1.1.211
   3(S),12(R)-dihydroxy-5-oxo-eicosa-(8E,10E,14Z)-trienoyl-CoA + NAD+ => 3,5-dioxo-12(R)-hydroxy-eicosa-(8E,10E,14Z)-trienoyl-CoA + H+ + NADH  (peroxisome)
   Genes: (ech-8 or ech-9) and dhs-28
   Evidence: PMID 7649996

80. acetyl-CoA C-acyltransferase, EC 2.3.1.16
   3,5-dioxo-12(R)-hydroxy-eicosa-(8E,10E,14Z)-trienoyl-CoA + CoA => 3-oxo-10(R)-hydroxy-octadeca-(6E,8E,12Z)-trienoyl-CoA + acetyl-CoA  (peroxisome)
   Genes: hum-2
   Evidence: PMID 7649996

81. palmitoyl-CoA hydrolase (3-oxo-10(R)-hydroxy-octadeca-(6E,8E,12Z)-trienoyl-CoA), EC 3.1.2.2
   3-oxo-10(R)-hydroxy-octadeca-(6E,8E,12Z)-trienoyl-CoA + H2O => 3-oxo-10(R)-hydroxy-octadeca-(6E,8E,12Z)-trienoate + CoA + H+  (peroxisome)
   Genes: T05E7.1 or C31H5.6
   Evidence: PMID 11673457

82. 5-oxo-(6E)-12-epi-LTB4 to 5-oxo-12-HETE conversion
   5-oxo-(6E)-12-epi-LTB4 <=> 5-oxo-12-HETE  (cytosol)
   Evidence: PMID 1326548, 7929234

83. carbonyl reductase (NADPH) (5-oxo-(6E)-12-epi-LTB4), EC 1.1.1.184
   5-oxo-(6E)-12-epi-LTB4 + H+ + NADPH <=> 6-trans-12-epi-LTB4 + NADP+  (cytosol)
   Genes: dhs-13 or F20G2.1 or F20G2.2 or ZK697.14 or dhs-12 or dhs-31 or C55A6.3 or C55A6.4 or C55A6.6 or C55A6.7 or sdz-8
   Evidence: PMID 9694844

84. carbonyl reductase (NADPH) (5-oxo-(6E)-12-epi-LTB4), EC 1.1.1.184
   5-oxo-(6E)-12-epi-LTB4 + H+ + NADPH <=> 6-trans-12-epi-LTB4 + NADP+  (mitochondria)
   Genes: dhs-13 or F20G2.1 or F20G2.2 or ZK697.14 or dhs-12 or dhs-31 or C55A6.3 or C55A6.4 or C55A6.6 or C55A6.7 or sdz-8
   Evidence: PMID 9694844

85. carbonyl reductase (NADPH) (5-oxo-(6E)-12-epi-LTB4), EC 1.1.1.184
   5-oxo-(6E)-12-epi-LTB4 + H+ + NADPH <=> 6-trans-12-epi-LTB4 + NADP+  (peroxisome)
   Genes: dhs-13 or F20G2.1 or F20G2.2 or ZK697.14 or dhs-12 or dhs-31 or C55A6.3 or C55A6.4 or C55A6.6 or C55A6.7 or sdz-8
   Evidence: PMID 9694844

86. unspecific monooxygenase (5-oxo-(6E)-12-epi-LTB4), EC 1.14.14.1
   5-oxo-(6E)-12-epi-LTB4 + H+ + NADPH <=> 6,7-dihydro-5-oxo-12-epi-LTB4 + NADP+  (cytosol)
   Genes: cyp-13A1 or cyp-13A10 or cyp-13A11 or cyp-13A2 or cyp-13A3 or cyp-13A4 or cyp-13A5 or cyp-13A6 or cyp-13A7 or cyp-13A8 or cyp-33A1 or cyp-33C4 or cyp-33B1 or cyp-33D1 or cyp-33D3 or cyp-33C1 or cyp-33C11 or cyp-33C2 or cyp-33C3 or cyp-33C5 or cyp-33C6 or cyp-33C7 or cyp-33C8 or cyp-33C9
   Evidence: PMID 9694844

87. 6,7-dihydro-12-epi-LTB4 oxidation
   6,7-dihydro-12-epi-LTB4 + NADP+ <=> 6,7-dihydro-5-oxo-12-epi-LTB4 + H+ + NADPH  (cytosol)

88. long-chain-fatty-acid-CoA ligase (6,7-dihydro-5-oxo-12-epi-LTB4), EC 6.2.1.3
   6,7-dihydro-5-oxo-12-epi-LTB4 + ATP + CoA => 5-oxo-12(S)-hydroxy-eicosa-(8E,10E,14Z)-trienoyl-CoA + AMP + PPi  (cytosol)
   Genes: acs-17 or acs-13
   Evidence: PMID 9784915

89. unspecific monooxygenase (5-oxo-(6E)-12-epi-LTB4), EC 1.14.14.1
   5-oxo-(6E)-12-epi-LTB4 + H+ + NADPH <=> 6,7-dihydro-5-oxo-12-epi-LTB4 + NADP+  (mitochondria)
   Genes: cyp-13A1 or cyp-13A10 or cyp-13A11 or cyp-13A2 or cyp-13A3 or cyp-13A4 or cyp-13A5 or cyp-13A6 or cyp-13A7 or cyp-13A8 or cyp-33A1 or cyp-33C4 or cyp-33B1 or cyp-33D1 or cyp-33D3 or cyp-33C1 or cyp-33C11 or cyp-33C2 or cyp-33C3 or cyp-33C5 or cyp-33C6 or cyp-33C7 or cyp-33C8 or cyp-33C9
   Evidence: PMID 9694844

90. 6,7-dihydro-12-epi-LTB4 oxidation
   6,7-dihydro-12-epi-LTB4 + NADP+ <=> 6,7-dihydro-5-oxo-12-epi-LTB4 + H+ + NADPH  (mitochondria)

91. long-chain-fatty-acid-CoA ligase (6,7-dihydro-5-oxo-12-epi-LTB4), EC 6.2.1.3
   6,7-dihydro-5-oxo-12-epi-LTB4 + ATP + CoA => 5-oxo-12(S)-hydroxy-eicosa-(8E,10E,14Z)-trienoyl-CoA + AMP + PPi  (mitochondria)
   Genes: acs-17 or acs-13
   Evidence: PMID 9784915

92. acyl-CoA oxidase (5-oxo-12(S)-hydroxy-eicosa-(8E,10E,14Z)-trienoyl-CoA), EC 1.3.3.6
   5-oxo-12(S)-hydroxy-eicosa-(8E,10E,14Z)-trienoyl-CoA + O2 => 5-oxo-12(S)-hydroxy-eicosa-(2E,8E,10E,14Z)-tetraenoyl-CoA + H2O2  (mitochondria)
   Genes: acox-3 or acox-1.1 or acox-1.2 or acox-1.3 or acox-1.4
   Evidence: PMID 7649996

93. hydroxyacyl-CoA dehydrogenase trifunctional multienzyme complex, EC 4.2.1.17
   5-oxo-12(S)-hydroxy-eicosa-(2E,8E,10E,14Z)-tetraenoyl-CoA + H2O => 3(S),12(S)-dihydroxy-5-oxo-eicosa-(8E,10E,14Z)-trienoyl-CoA  (mitochondria)
   Genes: ech-1.1 or ech-1.2
   Evidence: PMID 7649996

94. 3-hydroxyacyl-CoA dehydrogenase, EC 1.1.1.35, 1.1.1.211
   3(S),12(S)-dihydroxy-5-oxo-eicosa-(8E,10E,14Z)-trienoyl-CoA + NAD+ => 3,5-dioxo-12(S)-hydroxy-eicosa-(8E,10E,14Z)-trienoyl-CoA + H+ + NADH  (mitochondria)
   Genes: ard-1 and (ech-1.1 or ech-1.2) and B0272.3
   Evidence: PMID 7649996

95. acetyl-CoA C-acyltransferase, EC 2.3.1.16, 1.1.1.211
   3,5-dioxo-12(S)-hydroxy-eicosa-(8E,10E,14Z)-trienoyl-CoA + CoA => 3-oxo-10(S)-hydroxy-octadeca-(6E,8E,12Z)-trienoyl-CoA + acetyl-CoA  (mitochondria)
   Genes: (ech-1.1 or ech-1.2) and hadb-1 and acaa-2
   Evidence: PMID 7649996

96. palmitoyl-CoA hydrolase (3-oxo-10(S)-hydroxy-octadeca-(6E,8E,12Z)-trienoyl-CoA), EC 3.1.2.2
   3-oxo-10(S)-hydroxy-octadeca-(6E,8E,12Z)-trienoyl-CoA + H2O => 3-oxo-10(S)-hydroxy-octadeca-(6E,8E,12Z)-trienoate + CoA + H+  (mitochondria)
   Genes: T05E7.1 or C31H5.6
   Evidence: PMID 11673457

97. unspecific monooxygenase (5-oxo-(6E)-12-epi-LTB4), EC 1.14.14.1
   5-oxo-(6E)-12-epi-LTB4 + H+ + NADPH <=> 6,7-dihydro-5-oxo-12-epi-LTB4 + NADP+  (endoplasmic reticulum)
   Genes: cyp-13A1 or cyp-13A10 or cyp-13A11 or cyp-13A2 or cyp-13A3 or cyp-13A4 or cyp-13A5 or cyp-13A6 or cyp-13A7 or cyp-13A8 or cyp-33A1 or cyp-33C4 or cyp-33B1 or cyp-33D1 or cyp-33D3 or cyp-33C1 or cyp-33C11 or cyp-33C2 or cyp-33C3 or cyp-33C5 or cyp-33C6 or cyp-33C7 or cyp-33C8 or cyp-33C9
   Evidence: PMID 9694844

98. long-chain-fatty-acid-CoA ligase (6,7-dihydro-5-oxo-12-epi-LTB4), EC 6.2.1.3
   6,7-dihydro-5-oxo-12-epi-LTB4 + ATP + CoA => 5-oxo-12(S)-hydroxy-eicosa-(8E,10E,14Z)-trienoyl-CoA + AMP + PPi  (endoplasmic reticulum)
   Genes: acs-17 or acs-13
   Evidence: PMID 9784915

99. unspecific monooxygenase (5-oxo-(6E)-12-epi-LTB4), EC 1.14.14.1
   5-oxo-(6E)-12-epi-LTB4 + H+ + NADPH <=> 6,7-dihydro-5-oxo-12-epi-LTB4 + NADP+  (peroxisome)
   Genes: cyp-13A1 or cyp-13A10 or cyp-13A11 or cyp-13A2 or cyp-13A3 or cyp-13A4 or cyp-13A5 or cyp-13A6 or cyp-13A7 or cyp-13A8 or cyp-33A1 or cyp-33C2 or cyp-33C4 or cyp-33B1 or cyp-33C1 or cyp-33C11 or cyp-33C3 or cyp-33C5 or cyp-33C6 or cyp-33C7 or cyp-33C8 or cyp-33C9 or cyp-33D1 or cyp-33D3
   Evidence: PMID 9694844

100. 6,7-dihydro-12-epi-LTB4 oxidation
   6,7-dihydro-12-epi-LTB4 + NADP+ <=> 6,7-dihydro-5-oxo-12-epi-LTB4 + H+ + NADPH  (peroxisome)

101. long-chain-fatty-acid-CoA ligase (6,7-dihydro-5-oxo-12-epi-LTB4), EC 6.2.1.3
   6,7-dihydro-5-oxo-12-epi-LTB4 + ATP + CoA => 5-oxo-12(S)-hydroxy-eicosa-(8E,10E,14Z)-trienoyl-CoA + AMP + PPi  (peroxisome)
   Genes: acs-17 or acs-13
   Evidence: PMID 9784915

102. acyl-CoA oxidase 3, pristanoyl, EC 1.3.3.6
   5-oxo-12(S)-hydroxy-eicosa-(8E,10E,14Z)-trienoyl-CoA + FAD => 5-oxo-12(S)-hydroxy-eicosa-(2E,8E,10E,14Z)-tetraenoyl-CoA + FADH2  (peroxisome)
   Genes: acox-3
   Evidence: PMID 7649996

103. enoyl-CoA hydratase (5-oxo-12(S)-hydroxy-eicosa-(2E,8E,10E,14Z)-tetraenoyl-CoA), EC 4.2.1.17
   5-oxo-12(S)-hydroxy-eicosa-(2E,8E,10E,14Z)-tetraenoyl-CoA + H2O => 3(S),12(S)-dihydroxy-5-oxo-eicosa-(8E,10E,14Z)-trienoyl-CoA  (peroxisome)
   Genes: (ech-1.1 or ech-1.2) and (ech-8 or ech-9) and ech-4
   Evidence: PMID 7649996

104. 3-hydroxyacyl-CoA dehydrogenase, EC 1.1.1.35, 1.1.1.211
   3(S),12(S)-dihydroxy-5-oxo-eicosa-(8E,10E,14Z)-trienoyl-CoA + NAD+ => 3,5-dioxo-12(S)-hydroxy-eicosa-(8E,10E,14Z)-trienoyl-CoA + H+ + NADH  (peroxisome)
   Genes: (ech-8 or ech-9) and dhs-28
   Evidence: PMID 7649996

105. acetyl-CoA C-acyltransferase, EC 2.3.1.16
   3,5-dioxo-12(S)-hydroxy-eicosa-(8E,10E,14Z)-trienoyl-CoA + CoA => 3-oxo-10(S)-hydroxy-octadeca-(6E,8E,12Z)-trienoyl-CoA + acetyl-CoA  (peroxisome)
   Genes: hum-2
   Evidence: PMID 7649996

106. palmitoyl-CoA hydrolase (3-oxo-10(S)-hydroxy-octadeca-(6E,8E,12Z)-trienoyl-CoA), EC 3.1.2.2
   3-oxo-10(S)-hydroxy-octadeca-(6E,8E,12Z)-trienoyl-CoA + H2O => 3-oxo-10(S)-hydroxy-octadeca-(6E,8E,12Z)-trienoate + CoA + H+  (peroxisome)
   Genes: T05E7.1 or C31H5.6
   Evidence: PMID 11673457

107. 10,11-dihydro-20-trihydroxy-LTB4 to 20-COOH-10,11-dihydro-LTB4 conversion
   10,11-dihydro-20-trihydroxy-LTB4 <=> 20-COOH-10,11-dihydro-LTB4 + H+ + H2O  (cytosol)

108. carbonyl reductase (NADPH) (20-COOH-10,11-dihydro-LTB4), EC 1.1.1.184
   20-COOH-10,11-dihydro-LTB4 + NADP+ => 20-COOH-LTB4 + H+ + NADPH  (cytosol)
   Genes: dhs-13 or F20G2.1 or F20G2.2 or ZK697.14 or dhs-12 or dhs-31 or C55A6.3 or C55A6.4 or C55A6.6 or C55A6.7 or sdz-8
   Evidence: PMID 9862787, 8847485

109. long-chain-fatty-acid-CoA ligase (20-COOH-LTB4), EC 6.2.1.3
   20-COOH-LTB4 + ATP + CoA => 20-CoA-20-oxo-LTB4 + AMP + PPi  (cytosol)
   Genes: acs-17 or acs-13
   Evidence: PMID 9784915

110. carbonyl reductase (NADPH) (20-COOH-10,11-dihydro-LTB4), EC 1.1.1.184
   20-COOH-10,11-dihydro-LTB4 + NADP+ => 20-COOH-LTB4 + H+ + NADPH  (mitochondria)
   Genes: dhs-13 or F20G2.1 or F20G2.2 or ZK697.14 or dhs-12 or dhs-31 or C55A6.3 or C55A6.4 or C55A6.6 or C55A6.7 or sdz-8
   Evidence: PMID 9862787, 8847485

111. 20-COOH-LTB4 oxidation
   20-COOH-LTB4 + CoA + FAD + H2O + NAD+ => 18-COOH-LTB4 + acetyl-CoA + FADH2 + H+ + NADH  (mitochondria)

112. long-chain-fatty-acid-CoA ligase (20-COOH-LTB4), EC 6.2.1.3
   20-COOH-LTB4 + ATP + CoA => 20-CoA-20-oxo-LTB4 + AMP + PPi  (mitochondria)
   Genes: acs-17 or acs-13
   Evidence: PMID 9784915

113. acyl-CoA oxidase (20-CoA-20-oxo-LTB4), EC 1.3.3.6
   20-CoA-20-oxo-LTB4 + O2 => (18E)-20-oxo-20-CoA-LTB4 + H2O2  (mitochondria)
   Genes: acdh-12 or acdh-13
   Evidence: PMID 12054595

114. hydroxyacyl-CoA dehydrogenase trifunctional multienzyme complex, EC 4.2.1.17
   (18E)-20-oxo-20-CoA-LTB4 + H2O => 20-CoA-20-oxo-18r-hydroxy-LTB4  (mitochondria)
   Genes: ech-1.1 or ech-1.2
   Evidence: PMID 12054595

115. 3-hydroxyacyl-CoA dehydrogenase (20-CoA-20-oxo-18r-hydroxy-LTB4), EC 1.1.1.35, 1.1.1.211
   20-CoA-20-oxo-18r-hydroxy-LTB4 + NAD+ => 18,20-dioxo-20-CoA-LTB4 + H+ + NADH  (mitochondria)
   Genes: ard-1 and (ech-1.1 or ech-1.2) and B0272.3
   Evidence: PMID 12054595

116. acetyl-CoA C-acyltransferase (18,20-dioxo-20-CoA-LTB4), EC 2.3.1.16, 1.1.1.211
   18,20-dioxo-20-CoA-LTB4 + CoA => 18-CoA-18-oxo-dinor-LTB4 + acetyl-CoA  (mitochondria)
   Genes: (ech-1.1 or ech-1.2) and hadb-1 and acaa-2
   Evidence: PMID 12054595

117. palmitoyl-CoA hydrolase (18-CoA-18-oxo-dinor-LTB4), EC 3.1.2.2
   18-CoA-18-oxo-dinor-LTB4 + H2O => CoA + H+ + omega-carboxy-trinor-LTB4  (mitochondria)
   Genes: T05E7.1 or C31H5.6
   Evidence: PMID 11673457

118. carbonyl reductase (NADPH) (20-COOH-10,11-dihydro-LTB4), EC 1.1.1.184
   20-COOH-10,11-dihydro-LTB4 + NADP+ => 20-COOH-LTB4 + H+ + NADPH  (peroxisome)
   Genes: dhs-13 or F20G2.1 or F20G2.2 or ZK697.14 or dhs-12 or dhs-31 or C55A6.3 or C55A6.4 or C55A6.6 or C55A6.7 or sdz-8
   Evidence: PMID 9862787, 8847485

119. long-chain-fatty-acid-CoA ligase (20-COOH-LTB4), EC 6.2.1.3
   20-COOH-LTB4 + ATP + CoA => 20-CoA-20-oxo-LTB4 + AMP + PPi  (peroxisome)
   Genes: acs-17 or acs-13
   Evidence: PMID 9784915

120. acyl-CoA oxidase (20-CoA-20-oxo-LTB4), EC 1.3.3.6
   20-CoA-20-oxo-LTB4 + FAD => (18E)-20-oxo-20-CoA-LTB4 + FADH2  (peroxisome)
   Genes: acox-3 or acox-1.1 or acox-1.2 or acox-1.3 or acox-1.4
   Evidence: PMID 12054595

121. enoyl-CoA hydratase ((18E)-20-oxo-20-CoA-LTB4), EC 4.2.1.17
   (18E)-20-oxo-20-CoA-LTB4 + H2O => 20-CoA-20-oxo-18r-hydroxy-LTB4  (peroxisome)
   Genes: (ech-1.1 or ech-1.2) and (ech-8 or ech-9) and ech-4
   Evidence: PMID 12054595

122. 3-hydroxyacyl-CoA dehydrogenase (20-CoA-20-oxo-18r-hydroxy-LTB4), EC 1.1.1.35, 1.1.1.211
   20-CoA-20-oxo-18r-hydroxy-LTB4 + NAD+ => 18,20-dioxo-20-CoA-LTB4 + H+ + NADH  (peroxisome)
   Genes: (ech-8 or ech-9) and dhs-28
   Evidence: PMID 12054595

123. acetyl-CoA C-acyltransferase (18,20-dioxo-20-CoA-LTB4), EC 2.3.1.16
   18,20-dioxo-20-CoA-LTB4 + CoA => 18-CoA-18-oxo-dinor-LTB4 + acetyl-CoA  (peroxisome)
   Genes: hum-2
   Evidence: PMID 12054595

124. palmitoyl-CoA hydrolase (18-CoA-18-oxo-dinor-LTB4), EC 3.1.2.2
   18-CoA-18-oxo-dinor-LTB4 + H2O => CoA + H+ + omega-carboxy-trinor-LTB4  (peroxisome)
   Genes: T05E7.1 or C31H5.6
   Evidence: PMID 11673457

125. long-chain-fatty-acid-CoA ligase (20-COOH-LTB4), EC 6.2.1.3
   20-COOH-LTB4 + ATP + CoA => 20-CoA-20-oxo-LTB4 + AMP + PPi  (endoplasmic reticulum)
   Genes: acs-17 or acs-13
   Evidence: PMID 9784915

126. long-chain-fatty-acid-CoA ligase (10,11-dihydro-LTB4), EC 6.2.1.3
   10,11-dihydro-LTB4 + ATP + CoA => 10,11-dihydro-LTB4-CoA + AMP + PPi  (endoplasmic reticulum)
   Genes: acs-17 or acs-13
   Evidence: PMID 9784915

127. leukotriene-E4 20-monooxygenase (leukotriene E4), EC 1.14.13.34
   H+ + leukotriene E4 + NADPH + O2 => 20-hydroxy-LTE4 + H2O + NADP+  (peroxisome)
   Evidence: PMID 12054595

128. alcohol dehydrogenase (20-hydroxy-LTE4), EC 1.1.1.1
   20-hydroxy-LTE4 + NAD+ => 20-oxo-LTE4 + H+ + NADH  (peroxisome)
   Genes: hphd-1 or adh-5
   Evidence: PMID 12054595

129. aldehyde dehydrogenase (NAD(+)) (20-oxo-LTE4), EC 1.2.1.3
   20-oxo-LTE4 + H2O + NAD+ => 20-COOH-LTE4 + 2 H+ + NADH  (peroxisome)
   Genes: alh-4 or alh-5 or alh-1 or alh-2 or alh-11 or alh-9
   Evidence: PMID 12054595

130. long-chain-fatty-acid-CoA ligase (20-COOH-LTE4), EC 6.2.1.3
   20-COOH-LTE4 + ATP + CoA => 20-COOH-LTE4-CoA + AMP + PPi  (peroxisome)
   Genes: acs-17 or acs-13
   Evidence: PMID 9784915

131. acyl-CoA oxidase (20-COOH-LTE4-CoA), EC 1.3.3.6
   20-COOH-LTE4-CoA + FAD => (18E)-20-oxo-20-CoA-LTE4 + FADH2  (peroxisome)
   Genes: acox-3 or acox-1.1 or acox-1.2 or acox-1.3 or acox-1.4
   Evidence: PMID 12054595

132. enoyl-CoA hydratase ((18E)-20-oxo-20-CoA-LTE4), EC 4.2.1.17
   (18E)-20-oxo-20-CoA-LTE4 + H2O => 18(R)-hydroxy-20-oxo-20-CoA-LTE4  (peroxisome)
   Genes: (ech-1.1 or ech-1.2) and (ech-8 or ech-9) and ech-4
   Evidence: PMID 12054595

133. 3-hydroxyacyl-CoA dehydrogenase (18(R)-hydroxy-20-oxo-20-CoA-LTE4), EC 1.1.1.35, 1.1.1.211
   18(R)-hydroxy-20-oxo-20-CoA-LTE4 + NAD+ => 20-COOH-18-oxo-LTE4-CoA + H+ + NADH  (peroxisome)
   Genes: (ech-8 or ech-9) and dhs-28
   Evidence: PMID 12054595

134. acetyl-CoA C-acyltransferase (20-COOH-18-oxo-LTE4-CoA), EC 2.3.1.16
   20-COOH-18-oxo-LTE4-CoA + CoA => acetyl-CoA + omega-COOH-dinor-LTE4-CoA  (peroxisome)
   Genes: hum-2
   Evidence: PMID 12054595

135. palmitoyl-CoA hydrolase (18-COOH-LTE4), EC 3.1.2.2
   18-COOH-LTE4 + CoA + H+ <=> H2O + omega-COOH-dinor-LTE4-CoA  (peroxisome)
   Genes: T05E7.1 or C31H5.6
   Evidence: PMID 11673457

136. acyl-CoA oxidase (omega-COOH-dinor-LTE4-CoA), EC 1.3.3.6
   FAD + omega-COOH-dinor-LTE4-CoA => 18-COOH-(16E)-dinor-LTE5-CoA + FADH2  (peroxisome)
   Genes: acox-3 or acox-1.1 or acox-1.2 or acox-1.3 or acox-1.4
   Evidence: PMID 12054595

137. Delta(3)-Delta(2)-enoyl-CoA isomerase (16e-18-oxo-18-CoA-dinor-LTE4), EC 5.3.3.8
   16e-18-oxo-18-CoA-dinor-LTE4 <=> 18-COOH-(15E)-dinor-LTE4-CoA  (peroxisome)
   Genes: (ech-1.1 or ech-1.2) and (ech-8 or ech-9) and ech-4
   Evidence: PMID 12054595

138. enoyl-CoA hydratase (16e-18-oxo-18-CoA-dinor-LTE4), EC 4.2.1.17
   16e-18-oxo-18-CoA-dinor-LTE4 + H2O => 16(S)-hydroxy-18-oxo-18-CoA-LTE4  (peroxisome)
   Genes: (ech-1.1 or ech-1.2) and (ech-8 or ech-9) and ech-4
   Evidence: PMID 12054595

139. 3-hydroxyacyl-CoA dehydrogenase (16(S)-hydroxy-18-oxo-18-CoA-LTE4), EC 1.1.1.35, 1.1.1.211
   16(S)-hydroxy-18-oxo-18-CoA-LTE4 + NAD+ => 16,18-oxo-18-CoA-dinor-LTE4 + H+ + NADH  (peroxisome)
   Genes: (ech-8 or ech-9) and dhs-28
   Evidence: PMID 12054595

140. acetyl-CoA C-acyltransferase (16e-18-oxo-18-CoA-dinor-LTE4), EC 2.3.1.16
   16e-18-oxo-18-CoA-dinor-LTE4 + CoA + H2O => acetyl-CoA + 5 H+ + omega-COOH-tetranor-LTE3-CoA  (peroxisome)
   Genes: hum-2

141. choloyl-CoA hydrolase (omega-COOH-tetranor-LTE3-CoA), EC 3.1.2.27, 2.3.1.65
   H+ + H2O + omega-COOH-tetranor-LTE3-CoA => CoA + omega-COOH-tetranor-LTE3  (peroxisome)
   Genes: C37H5.13 or F25E2.3 or T05E7.1

142. acyl-CoA oxidase (omega-COOH-tetranor-LTE3-CoA), EC 1.3.3.6
   FAD + 3 H+ + omega-COOH-tetranor-LTE3-CoA => (13E)-tetranor-16-oxo-16-CoA-LTE4 + FADH2  (peroxisome)
   Genes: acox-3 or acox-1.1 or acox-1.2 or acox-1.3 or acox-1.4

143. palmitoyl-CoA hydrolase ((13E)-tetranor-16-oxo-16-CoA-LTE4), EC 3.1.2.2
   (13E)-tetranor-16-oxo-16-CoA-LTE4 + H2O => (13E)-tetranor-16-carboxy-LTE4 + CoA + H+  (peroxisome)
   Genes: T05E7.1 or C31H5.6
   Evidence: PMID 11673457

144. leukotriene-C4 hydrolase, EC 2.3.2.2
   H2O + leukotriene C4 => glutamate + LTD4  (cytosol)
   Genes: Y7A9A.1 or C53D5.5
   Evidence: PMID 1968061